Regulation of actin dynamics for phagocytic cup formation

Organism: Bos taurus
Source: Reactome R-BTA-2029482

Inferred computationally, by protein orthology, from the curated human pathway; names of forms and residue numbers follow that pathway's proteins.

Parent pathway: Fcgamma receptor (FCGR) dependent phagocytosis

References, PMID: 15981459, 15452139, 17477841

Steps, following the curated links (steps without a link are placed after those that make their inputs):

Step 1. Autophosphorylation of PAK1
Inputs: RAC1:GTP,CDC42:GTP:PAK1 [plasma membrane] + 2 ATP [cytosol]
Outputs: 2 ADP [cytosol] + p-S144,T423-PAK1 [cytosol] + CDC42:GTP [plasma membrane]
Catalysed by: PAK1 [cytosol], protein serine/threonine kinase activity (EC 2.7.11.-)
Where:
  RAC1:GTP,CDC42:GTP:PAK1 = complex of PAK1, CDC42:GTP
  CDC42:GTP = complex of GTP, CDC42
  p-S144,T423-PAK1: with O-phospho-L-serine at 144, O-phospho-L-threonine at 423
References, PMID: 11278486, 11804587
Leads on, in another pathway, to: PAK1 phosphorylates myosin phosphatase (in RHO GTPases activate PAKs); FLNA binds PAK1 (in RHO GTPases activate PAKs); PAK1 or PAK2 phosphorylates MYLK (in RHO GTPases activate PAKs)

Step 2. PAK1 phosphorylates LIMK1
Inputs: LIMK1 + ATP
Outputs: p-T508-LIMK1 + ADP
Compartment: cytosol
Catalysed by: p-S144,T423-PAK1, protein serine/threonine kinase activity (EC 2.7.11.-)
Where:
  p-T508-LIMK1: with O-phospho-L-threonine at 508
References, PMID: 11276226, 10559936
Follows, from another pathway: Autophosphorylation of PAK1,2,3 (in MAPK6/MAPK4 signaling)

Step 3. Dimerization of LIMK1 by Hsp90
Inputs: 2 p-T508-LIMK1 + HSP90AA1,HSP90AB1
Outputs: pLIMK dimer:HSP-90
Compartment: cytosol
Where:
  HSP90AA1,HSP90AB1 = any of HSP90AA1, HSP90AB1
  pLIMK dimer:HSP-90 = complex of 2 p-T508-LIMK1, HSP90AA1,HSP90AB1
References, PMID: 16641196, 17188549
Follows, from another pathway: Phosphorylation of LIMK-1 by PAK (in Sema3A PAK dependent Axon repulsion)

Step 4. Transphosphorylation of pLIMK1
Inputs: ATP + pLIMK dimer:HSP-90
Outputs: ADP + HSP90AA1,HSP90AB1 + Active LIMK1
Compartment: cytosol
Catalysed by: pLIMK dimer:HSP-90, protein serine/threonine kinase activity (active unit: p-T508-LIMK1) (EC 2.7.11.-)
Where:
  Active LIMK1 = complex of 2 p-S,T508-LIMK1
  p-S,T508-LIMK1: with O-phospho-L-threonine at 508, O-phospho-L-serine
References, PMID: 16641196, 17188549, 7848918

Step 5. RAC1 and CDC42 activate PAK1
Inputs: PAK1 dimer [cytosol] + CDC42:GTP [plasma membrane]
Outputs: RAC1:GTP,CDC42:GTP:PAK1 [plasma membrane] + PAK1 [cytosol]
Where:
  PAK1 dimer = complex of 2 PAK1
References, PMID: 11804587, 15548136, 12488490, 12189515, 10496324, 9705280
Leads on, in another pathway, to: Autophosphorylation of PAK1,2,3 (in MAPK6/MAPK4 signaling)

Step 6. (WASPs, WAVE):G-actin:ARP2/3 binds F-actin
Inputs: WAVE2, WASP, N-WASP:ARP2/3 complex:G-actin + F-actin
Outputs: Mother filament:branching complex
Compartment: cytosol
Where:
  WAVE2, WASP, N-WASP:ARP2/3 complex:G-actin = complex of ARP2/3 complex (ATP bound), WAVE2, WASP, N-WASP, G-actin
  ARP2/3 complex (ATP bound) = complex of ARPC1B, ARPC3, ARPC5, ACTR2:ATP, ARPC2, ARPC1A, ARPC4, ACTR3:ATP
  ACTR2:ATP = complex of ARP2 (ACTR2), ATP
  ACTR3:ATP = complex of ATP, ARP3 (ACTR3)
  WAVE2, WASP, N-WASP = any of CDC42:GTP:p-Y-WASP/p-Y-WASL:WIP:SH3 proteins, p-Y,S,T-WRC:IRSp53/58:RAC1:GTP:PIP3, p-Y-WRC:IRSp53/58:RAC1:GTP:PIP3
  CDC42:GTP:p-Y-WASP/p-Y-WASL:WIP:SH3 proteins = complex of SH3 domain proteins, phospho-WASL, Ghost homologue of WIP family proteins, PIP2, CDC42:GTP
  SH3 domain proteins = any of GRB2-1, NCK1, NCKIPSD
  phospho-WASL: with O4'-phospho-L-tyrosine at 256
  PIP2 = 1-phosphatidyl-1D-myo-inositol 4,5-bisphosphate(5-)
  p-Y,S,T-WRC:IRSp53/58:RAC1:GTP:PIP3 = complex of p-Y,S,T-WRC, PIP3, RAC1:GTP, BAIAP2
  p-Y,S,T-WRC = complex of A0A3Q1M7W5, p-ABI, p-Y,S,T-WAVE, NCKAP1L, CYFIP1,CYFIP2, BRK1
  p-ABI = any of p-5S-ABI1 homologue A0A3Q1MQK6, p-4S-ABI2
  p-5S-ABI1 homologue A0A3Q1MQK6: with O-phospho-L-serine at 183, O-phospho-L-serine at 216, O-phospho-L-serine at 225, O-phospho-L-serine at 392, O-phospho-L-serine at 410
  p-4S-ABI2: with O-phospho-L-serine at 183, O-phospho-L-serine at 216, O-phospho-L-serine at 227, O-phospho-L-serine at 416
  p-Y,S,T-WAVE = any of phospho-WASF2 {O-phospho-L-serine at 343, O-phospho-L-threonine at 346, O4'-phospho-L-tyrosine at 150}, phospho-WASF1 {O4'-phospho-L-tyrosine at 151, O-phospho-L-serine, O-phospho-L-threonine}, phospho-WASF3 {O4'-phospho-L-tyrosine at 151, O-phospho-L-serine, O-phospho-L-threonine}
  CYFIP1,CYFIP2 = any of CYFIP1, CYFIP2
  PIP3 = 1-phosphatidyl-1D-myo-inositol 3,4,5-trisphosphate(7-)
  RAC1:GTP = complex of GTP, Ghost homologue of RAC1
  p-Y-WRC:IRSp53/58:RAC1:GTP:PIP3 = complex of p-Y-WRC, PIP3, RAC1:GTP, BAIAP2
  p-Y-WRC = complex of A0A3Q1M7W5, NCKAP1L, CYFIP1,CYFIP2, BRK1, ABI, p-Y-WAVE
  ABI = any of A0A3Q1MQK6, ABI2
  p-Y-WAVE = any of phospho-WASF2 {O4'-phospho-L-tyrosine at 150}, phospho-WASF1 {O4'-phospho-L-tyrosine at 151}, phospho-WASF3 {O4'-phospho-L-tyrosine at 151}
  G-actin = complex of actin, ATP
  actin = any of ACTG1, ACTB
  Mother filament:branching complex = complex of WAVE2, WASP, N-WASP:ARP2/3 complex:G-actin, F-actin
References, PMID: 16262445, 21093244, 18391171, 15040784, 10878802, 10801131, 11741539, 11231582, 12743368, 9600938, 17477841
Leads to: step 7

Step 7. Detachment of WASP/WAVE
Inputs: Mother filament:branching complex
Outputs: WAVE2, WASP, N-WASP + Mother filament:ARP2/3:actin:ADP
Compartment: cytosol
Where:
  Mother filament:ARP2/3:actin:ADP = complex of ARP2/3 complex (ATP bound), F-actin, Actin:ADP
  Actin:ADP = complex of actin, ADP
References, PMID: 16880808, 12743368
Leads to: step 8

Step 8. Branching and elongation of mother and daughter filaments
Inputs: Mother filament:ARP2/3:actin:ADP + 3 G-actin
Outputs: Mother filament:branching complex:daughter filament
Compartment: cytosol
Where:
  Mother filament:branching complex:daughter filament = complex of ARP2/3 complex (ATP bound), 2 F-actin
References, PMID: 18391171, 15040784
Leads to: step 9

Step 9. Extension of pseudopodia by myosin-X in a PI3K dependent manner
Inputs: Myosin-X dimer [cytosol] + PI(3,4)P2 [plasma membrane] + ATP [cytosol] + Mother filament:branching complex:daughter filament [cytosol]
Outputs: Pi [cytosol] + Actin filament bound Myosin-X [plasma membrane]
Catalysed by: Myosin-X dimer [cytosol], cytoskeletal motor activity
Where:
  Myosin-X dimer = complex of 2 MYO10
  PI(3,4)P2 = 1-phosphatidyl-1D-myo-inositol 3,4-bisphosphate
  Actin filament bound Myosin-X = complex of ADP, Myosin-X dimer, PI(3,4)P2, Mother filament:branching complex:daughter filament
References, PMID: 16368530, 20392702, 12055636, 12105426
Follows, from another pathway: PI3K phosphorylates PIP2 to PIP3 (in Role of phospholipids in phagocytosis)

Step 10. Recruitment of VAV1 to p-6Y-SYK
Inputs: clustered IgG-Ag:p-FCGRs:p-6Y-SYK [plasma membrane] + PIP3 [plasma membrane] + VAV1,2,3 [cytosol]
Outputs: clustered IgG-Ag:p-FCGRs:p-6Y-SYK:VAV [plasma membrane]
Where:
  clustered IgG-Ag:p-FCGRs:p-6Y-SYK = complex of clustered IgG-Ag:p-FCGRs, p-6Y-SYK
  clustered IgG-Ag:p-FCGRs = complex of p-FCGRs, Antigen:IgG
  p-FCGRs = any of FCGRIA:p-Y160,Y171-CD3G dimer, phospho-FCGR2B
  FCGRIA:p-Y160,Y171-CD3G dimer = complex of p-Y160,Y171-CD3G dimer, FCGR1A
  p-Y160,Y171-CD3G dimer = complex of 2 phospho-CD3G
  phospho-CD3G: with O4'-phospho-L-tyrosine at 160, O4'-phospho-L-tyrosine at 171
  phospho-FCGR2B: with O4'-phospho-L-tyrosine at 288, O4'-phospho-L-tyrosine at 304
  Antigen:IgG = complex of Antigen, IgG
  IgG = complex of 2 IgG Heavy Chain, 2 Ghost homologue of Ig Antibody Light Chain
  IgG Heavy Chain = complex of Ig Heavy Chain V Region, IgG C region
  Ig Heavy Chain V Region = any of A0A3Q1LKV0, Ig heavy chain V-II region ARH-77 homologue A0A3Q1LKV0
  IgG C region = any of Homologues of IGHG1, A0A3Q1LPG0(1-395), Homologues of IGHG3, A0A3Q1LPG0(1-396)
  Homologues of IGHG1 = any of A0A3Q1LPG0(1-399), A0A3Q1M3L6(1-399), G3N0V0(1-399)
  Homologues of IGHG3 = any of A0A3Q1LPG0(1-446), A0A3Q1M3L6(1-446), G3N0V0(1-446)
  p-6Y-SYK: with O4'-phospho-L-tyrosine at 348, O4'-phospho-L-tyrosine at 352, O4'-phospho-L-tyrosine at 525, O4'-phospho-L-tyrosine at 526, O4'-phospho-L-tyrosine at 131, O4'-phospho-L-tyrosine at 323
  VAV1,2,3 = any of VAV1, VAV2, VAV3
  clustered IgG-Ag:p-FCGRs:p-6Y-SYK:VAV = complex of clustered IgG-Ag:p-FCGRs:p-6Y-SYK, PIP3, VAV1,2,3
References, PMID: 8986718, 16546099

Step 11. Phosphorylation of VAV
Inputs: clustered IgG-Ag:p-FCGRs:p-6Y-SYK:VAV [plasma membrane] + ATP [cytosol]
Outputs: ADP [cytosol] + clustered IgG-Ag:p-FCGRs:p-6Y-SYK:p-VAV [plasma membrane]
Catalysed by: clustered IgG-Ag:p-FCGRs:p-6Y-SYK [plasma membrane], protein tyrosine kinase activity (active unit: p-6Y-SYK) (EC 2.7.10.2)
Where:
  clustered IgG-Ag:p-FCGRs:p-6Y-SYK:p-VAV = complex of clustered IgG-Ag:p-FCGRs:p-6Y-SYK, p-VAV family
  p-VAV family = any of phospho-VAV1 {O4'-phospho-L-tyrosine at 174}, phospho-VAV2, phospho-VAV3
  phospho-VAV2: with O4'-phospho-L-tyrosine at 172
  phospho-VAV3: with O4'-phospho-L-tyrosine at 173
References, PMID: 12670394, 8809042

Step 12. ABL phosphorylates WAVEs
Inputs: WRC:IRSp53/58:RAC1:GTP:PIP3 [plasma membrane] + 3 ATP [cytosol]
Outputs: 3 ADP [cytosol] + p-Y-WRC:IRSp53/58:RAC1:GTP:PIP3 [plasma membrane]
Catalysed by: ABL1 [cytosol], protein tyrosine kinase activity (EC 2.7.10.2)
Where:
  WRC:IRSp53/58:RAC1:GTP:PIP3 = complex of PIP3, RAC1:GTP, BAIAP2, WAVE Regulatory Complex
  WAVE Regulatory Complex = complex of A0A3Q1M7W5, NCKAP1L, CYFIP1,CYFIP2, BRK1, ABI, WAVEs
  WAVEs = any of WASF2, WASF1, WASF3
References, PMID: 21107423, 15657136
Leads to: step 13

Step 13. p-ERK phosphorylates WAVEs and ABI
Inputs: 8 ATP [cytosol] + p-Y-WRC:IRSp53/58:RAC1:GTP:PIP3 [plasma membrane]
Outputs: 8 ADP [cytosol] + p-Y,S,T-WRC:IRSp53/58:RAC1:GTP:PIP3 [cytosol]
Catalysed by: p-ERK dimer [cytosol], protein serine/threonine kinase activity (EC 2.7.11.-)
Where:
  p-ERK dimer = any of p-T202, Y204 MAPK3 dimer, p-T185,Y187 MAPK1 dimer
  p-T202, Y204 MAPK3 dimer = complex of 2 p-T202,Y204-MAPK3
  p-T202,Y204-MAPK3: with O-phospho-L-threonine at 202, O4'-phospho-L-tyrosine at 204
  p-T185,Y187 MAPK1 dimer = complex of 2 p-T185,Y187-MAPK1
  p-T185,Y187-MAPK1: with O-phospho-L-threonine at 185, O4'-phospho-L-tyrosine at 187
References, PMID: 21419341, 17202194, 21107423, 15657136

Step 14. Src phosphorylate WASP,N-WASP
Inputs: CDC42:GTP:WASP/N-WASP:WIP:SH3 proteins [plasma membrane] + 2 ATP [cytosol]
Outputs: 2 ADP [cytosol] + CDC42:GTP:p-Y-WASP/p-Y-WASL:WIP:SH3 proteins [plasma membrane]
Catalysed by: Src-kinases [cytosol], protein tyrosine kinase activity (EC 2.7.10.2)
Where:
  CDC42:GTP:WASP/N-WASP:WIP:SH3 proteins = complex of WASL, SH3 domain proteins, Ghost homologue of WIP family proteins, PIP2, CDC42:GTP
  Src-kinases = any of A0A3Q1MAA1, BTK
References, PMID: 17183359, 12235133, 14676198

Step 15. Recruitment of CRKII:DOCK180:ELMO complex to FCGR
Inputs: CRK:DOCK180:ELMO1,ELMO2 [cytosol] + clustered IgG-Ag:p-FCGRs:p-6Y-SYK [plasma membrane]
Outputs: CRKII:DOCK180:ELMO complex recruited to phagocytic cup [plasma membrane]
Where:
  CRK:DOCK180:ELMO1,ELMO2 = complex of ELMO1,ELMO2, CRK, DOCK1
  ELMO1,ELMO2 = any of ELMO1, ELMO2
  CRKII:DOCK180:ELMO complex recruited to phagocytic cup = complex of CRK:DOCK180:ELMO1,ELMO2, clustered IgG-Ag:p-FCGRs:p-6Y-SYK
References, PMID: 12134158, 8657152, 11595183, 16472672, 17308335

Genes (51): A0A3Q1LKV0, A0A3Q1LPG0, A0A3Q1M3L6, A0A3Q1M7W5, A0A3Q1MAA1, A0A3Q1MQK6, ABI2, ABL1, ACTB, ACTG1, ACTR2, ACTR3, ARPC1A, ARPC1B, ARPC2, ARPC3, ARPC4, ARPC5, BAIAP2, BRK1, BTK, CD3G, CDC42, CRK, CYFIP1, CYFIP2, DOCK1, ELMO1, ELMO2, FCGR1A, FCGR2B, G3N0V0, GRB2, HSP90AA1, HSP90AB1, LIMK1, MAPK1, MAPK3, MYO10, NCK1, NCKAP1L, NCKIPSD, PAK1, SYK, VAV1, VAV2, VAV3, WASF1, WASF2, WASF3, WASL